Starch and sucrose metabolism - Trachymyrmex septentrionalis
KEGG pathway tsep00500
Organism: Trachymyrmex septentrionalis (Eukaryotes > Animals > Insects > Hymenoptera)
Projected from a reference pathway through KEGG orthologs, so not all of it need apply to this organism.
Only part of this genome's gene assignments is listed here.
Class: Metabolism > Carbohydrate metabolism

Glycogen biosynthesis, glucose-1P => glycogen/starch (module M00854, complete in this genome)
1) D-Glucose 1-phosphate => UDP-glucose. UTP + D-Glucose 1-phosphate <=> Diphosphate + UDP-glucose (R00289, EC 2.7.7.9). Catalysed by UTP--glucose-1-phosphate uridylyltransferase: UGP (108752935).
2) UDP-glucose => Amylose. UDP-glucose + Amylose <=> UDP + Amylose (R00292, EC 2.4.1.11). Catalysed by glycogen synthase: GlyS (108755185); glycogenin: Gyg (108754525).
3) From the substrate of step 1: D-Glucose 1-phosphate => ADP-glucose. Reaction R00948.
4) ADP-glucose => Amylose. Reaction R02421.
5) Amylose <=> Starch (R02110, EC 2.4.1.18). Catalysed by 1,4-alpha-glucan branching enzyme: AGBE (108755135).

Glycogen degradation, glycogen => glucose-6P (module M00855, complete in this genome)
1) Starch => D-Glucose 1-phosphate. Starch + Orthophosphate <=> Amylose + D-Glucose 1-phosphate (R02111, EC 2.4.1.1). Catalysed by glycogen phosphorylase: Glyp (108752189); glycogen debranching enzyme: 108750030.
2) D-Glucose 1-phosphate <=> D-Glucose 6-phosphate (R08639, EC 5.4.2.2). Catalysed by phosphoglucomutase: Pgm1 (108749672).

Further reactions
D-Glucose 6-phosphate <=> D-Fructose 6-phosphate (R00771, EC 5.3.1.9). Catalysed by glucose-6-phosphate isomerase: Pgi (108757302).
UDP-glucose + D-Glucose 6-phosphate => alpha,alpha'-Trehalose 6-phosphate. UDP-glucose + alpha-D-Glucose 6-phosphate <=> UDP + alpha,alpha'-Trehalose 6-phosphate (R02737, EC 2.4.1.15). Catalysed by trehalose 6-phosphate synthase/phosphatase: Tps1 (108751613).
alpha,alpha'-Trehalose 6-phosphate => alpha,alpha-Trehalose. alpha,alpha'-Trehalose 6-phosphate + H2O <=> alpha,alpha-Trehalose + Orthophosphate (R02778, EC 3.1.3.12). Catalysed by trehalose 6-phosphate synthase/phosphatase: Tps1.
Cellulose => Cellodextrin. Cellulose + H2O <=> Cellulose + Cellodextrin (R11307, EC 3.2.1.4). Catalysed by endoglucanase: 108751618.
Cellodextrin <=> Cellobiose (R11308, EC 3.2.1.4). Catalysed by endoglucanase: 108751618.
Maltose => D-Glucose. Maltose + H2O <=> 2 D-Glucose (R00028, EC 3.2.1.20). Catalysed by lysosomal alpha-glucosidase: 108749750.
Sucrose => D-Glucose + D-Fructose. Sucrose + H2O <=> D-Fructose + D-Glucose (R00801, EC 3.2.1.20). Catalysed by lysosomal alpha-glucosidase: 108749750.

Other genes on the map
Pgm2a (108750311): phosphoglucomutase / phosphopentomutase [K15779; EC 5.4.2.2, 5.4.2.7]

Modules complete in this genome
Glycogen degradation, glycogen => glucose-6P (M00855)
Glycogen biosynthesis, glucose-1P => glycogen/starch (M00854)
